Organism: Achromobacter agilis. Proteins placed by automatic annotation (unreviewed entries).

Other members. Genes: treZ (AGI3411_02778, A0A446CGE3)

Pathway: trehalose biosynthesis (glycan biosynthesis) in Achromobacter agilis.
